Lysine metabolism in Erythrobacter longus DSM 6997
Subsystem of EMBL GEMs Erythrobacter longus DSM 6997, a genome-scale metabolic model of Erythrobacter longus DSM 6997. It holds 16 reactions and 7 genes.
The model file names no subsystems; reactions are grouped by the subsystem or pathway that their identifiers have in BiGG, VMH, KEGG or MetaCyc, so a group may be only a fragment of its pathway.

1. Lysine oxygenase, EC 1.13.12.2
   L-Lysine + O2 -> CO2 + H+ + H2O + 5-Aminopentanamide  (cytosol)

2. APENTAMAH, EC 3.5.1.30
   H2O + 5-Aminopentanamide -> 5-Aminopentanoate + Ammonia  (cytosol)
   Genes: WP_034958669.1

3. 5-aminopentanoate:2-oxoglutarate aminotransferase, EC 2.6.1.48
   2-Oxoglutarate + 5-Aminopentanoate <-> L-Glutamate + 5-Oxopentanoate  (cytosol)

4. 2 aminoadipate transaminase, EC 2.6.1.39
   L-Glutamate + 2 Oxoadipate <-> 2-Oxoglutarate + L 2 Aminoadipate  (cytosol)

5. D Lysine2 oxoglutarate aminotransferase
   2-Oxoglutarate + D-Lysine <-> D-Glutamate + 6-Amino-2-oxohexanoate  (cytosol)

6. PPD2CSPp spontaneous cyclization reaction
   6-Amino-2-oxohexanoate <-> H2O + Delta1-Piperideine-2-carboxylate  (cytosol)

7. L PipecolateNADP 2 oxidoreductase, EC 1.5.1.21
   H+ + Nicotinamide adenine dinucleotide phosphate - reduced + Delta1-Piperideine-2-carboxylate -> Nicotinamide adenine dinucleotide phosphate + L-Pipecolate  (cytosol)

8. L Pipecolateoxygen 1 6 oxidoreductase, EC 1.5.3.7
   O2 + L-Pipecolate -> H+ + Hydrogen peroxide + 2,3,4,5-Tetrahydropyridine-2-carboxylate  (cytosol)
   Genes: WP_034957437.1

9. AAPSAS, EC 1.2.1.31, 1.4.1.18
   H+ + H2O + 2,3,4,5-Tetrahydropyridine-2-carboxylate <-> L 2 Aminoadipate 6 semialdehyde  (cytosol)

10. L-aminoadipate-semialdehyde dehydrogenase (NADH), EC 1.2.1.31
   H2O + Nicotinamide adenine dinucleotide + L 2 Aminoadipate 6 semialdehyde -> 2 H+ + Nicotinamide adenine dinucleotide - reduced + L 2 Aminoadipate  (cytosol)

11. Glutarate-semialdehyde:NAD+ oxidoreductase, EC 1.2.1.20
   H2O + Nicotinamide adenine dinucleotide + 5-Oxopentanoate -> 2 H+ + Nicotinamide adenine dinucleotide - reduced + Glutarate  (cytosol)
   Genes: WP_034958133.1 or WP_034961422.1

12. Glutaryl-CoA synthetase, EC 6.2.1.6
   ATP + Coenzyme A + Glutarate -> ADP + Phosphate + Glutaryl-CoA  (cytosol)
   Genes: WP_034958115.1

13. Glutaryl-CoA dehydrogenase (citosol), EC 1.3.99.7
   Flavin adenine dinucleotide oxidized + H+ + Glutaryl-CoA -> Crotonoyl-CoA + CO2 + Flavin adenine dinucleotide reduced  (cytosol)

14. Lysine racemase, EC 5.1.1.9
   L-Lysine <-> D-Lysine  (cytosol)

15. 2 Oxoadipatelipoamde 2 oxidoreductase decarboxylating and acceptor succinylating, EC 1.2.4.2
   H+ + 2 Oxoadipate + Lipoamide -> CO2 + S-Glutaryldihydrolipoamide  (cytosol)
   Genes: WP_034958118.1

16. Glutaryl CoAdihydrolipoamide S succinyltransferase, EC 2.3.1.61
   Coenzyme A + S-Glutaryldihydrolipoamide -> Dihydrolipoamide + Glutaryl-CoA  (cytosol)
   Genes: WP_034958116.1

Genes: WP_034958669.1, WP_034958115.1, WP_034958116.1, WP_034957437.1, WP_034958118.1, WP_034958133.1, WP_034961422.1